Carbohydrate-active enzymes of one genome, by CAZy family (locus or protein name [GenBank protein]).
Glycoside Hydrolases (GH) in 34 proteins; GlycosylTransferases (GT) in 24 proteins; Polysaccharide Lyases (PL) in 4 proteins; Carbohydrate Esterases (CE) in 3 proteins; Auxiliary Activitys (AA) in 1 proteins; Carbohydrate-Binding Modules (CBM) in 12 proteins

GH1
  PI2015_0691 [ALQ54008.1]
GH3
  PI2015_0693 [ALQ54010.1]
  PI2015_2468 [ALQ55743.1]
  PI2015_3111 [ALQ56362.1]
GH13
  PI2015_1336 [ALQ54644.1]
  PI2015_3317 [ALQ56563.1]
  PI2015_1342 [ALQ54650.1]
  PI2015_1339 [ALQ54647.1]
  PI2015_3479 [ALQ56717.1]
GH15
  PI2015_1341 [ALQ54649.1]
GH16
  PI2015_3328 [ALQ56570.1]
  PI2015_2469 [ALQ55744.1]
GH18+CBM5+CBM5
  PI2015_3307 [ALQ56553.1]
GH20
  PI2015_3174 [ALQ56422.1]
GH23
  PI2015_0736 [ALQ54053.1]
  PI2015_0011 [ALQ53356.1]
  PI2015_2383 [ALQ55658.1]
GH23+CBM50+CBM50
  PI2015_2738 [ALQ55999.1]
GH23+CBM50+CBM50+CBM50
  PI2015_1064 [ALQ54374.1]
GH37
  PI2015_3298 [ALQ56544.1]
GH73
  PI2015_2225 [ALQ55504.1]
GH77
  PI2015_3521 [ALQ56757.1]
GH97
  PI2015_2855 [ALQ56115.1]
GH103
  PI2015_3600 [ALQ56834.1]
GH109
  PI2015_1063 [ALQ54373.1]
GH171
  PI2015_2465 [ALQ55740.1]
GH186
  PI2015_2954 [ALQ56210.1]
GHnc
  PI2015_0988 [ALQ54299.1]
  PI2015_1673 [ALQ54967.1]
  PI2015_1953 [ALQ55238.1]
  PI2015_1217 [ALQ54525.1]
GT2
  PI2015_1637 [ALQ54931.1]
  PI2015_2955 [ALQ56211.1]
GT4
  PI2015_0747 [ALQ54064.1]
  PI2015_1233 [ALQ54541.1]
  PI2015_1230 [ALQ54538.1]
  PI2015_1232 [ALQ54540.1]
  PI2015_1237 [ALQ54545.1]
GT5
  PI2015_3526 [ALQ56762.1]
GT9
  PI2015_0749 [ALQ54066.1]
GT19
  PI2015_2033 [ALQ55318.1]
GT25
  PI2015_0367 [ALQ53695.1]
GT26
  PI2015_0483 [ALQ53807.1]
  PI2015_1239 [ALQ54547.1]
GT28
  PI2015_0525 [ALQ53847.1]
GT30
  PI2015_0742 [ALQ54059.1]
GT35
  PI2015_3524 [ALQ56760.1]
GT51
  PI2015_0297 [ALQ53628.1]
  PI2015_0811 [ALQ54128.1]
GT81
  PI2015_3478 [ALQ56716.1]
GT119
  PI2015_0524 [ALQ53846.1]
  PI2015_1952 [ALQ55237.1]
GTnc
  PI2015_2210 [ALQ55489.1]
  PI2015_3341 [ALQ56583.1]
  PI2015_1223 [ALQ54531.1]
PL6
  PI2015_1877 (fragment) [ALQ55164.1]
  PI2015_1888 [ALQ55173.1]
PL17
  PI2015_1887 [ALQ55172.1]
PLnc
  PI2015_1176 [ALQ54484.1]
CE4
  PI2015_3467 [ALQ56705.1]
CE9
  PI2015_3177 [ALQ56425.1]
CE11
  PI2015_0531 [ALQ53853.1]
AA10+CBM5+CBM5
  PI2015_3306 [ALQ56552.1]
CBM5+GH18+CBM5
  PI2015_3305 [ALQ56551.1]
CBM48+GH13
  PI2015_3523 [ALQ56759.1]
  PI2015_3522 [ALQ56758.1]
CBM50
  PI2015_0025 [ALQ53368.1]
  PI2015_2762 [ALQ56023.1]
  PI2015_2307 [ALQ55584.1]
CBM73
  PI2015_2973 [ALQ56228.1]
CBMnc
  PI2015_0183 [ALQ53514.1]

Together, these records describe Pseudoalteromonas issachenkonii KCTC 12958.